One subsystem of Paraburkholderia_fungorum_MAG_04_testmultiplegenomes (TheMEMOLab/SalmonMicrobialGenomeAtlas_SMGA), a genome-scale metabolic model of Paraburkholderia fungorum: 12 reactions and 21 genes.
The model file names no subsystems; reactions are grouped by the subsystem or pathway that their identifiers have in BiGG, VMH, KEGG or MetaCyc, so a group may be only a fragment of its pathway.

reaction | equation | compartment | EC | gene rule | PMID
S malate NAD plus oxidoreductase | NAD+ + L-Malate ⇌ H+ + NADH + Oxaloacetate | cytosol | 1.1.1.299, 1.1.1.37 | Paraburkholderia_fungorum_MAG_04__testmultiplegenomes.RAST.CDS.5690 or Paraburkholderia_fungorum_MAG_04__testmultiplegenomes.RAST.CDS.7658 or Paraburkholderia_fungorum_MAG_04__testmultiplegenomes.RAST.CDS.9069 | -
Pyruvate carbon dioxide ligase ADP forming | ATP + Pyruvate + Bicarbonate ⇌ H+ + ADP + Phosphate + Oxaloacetate | cytosol | 6.4.1.1 | Paraburkholderia_fungorum_MAG_04__testmultiplegenomes.RAST.CDS.3738 or Paraburkholderia_fungorum_MAG_04__testmultiplegenomes.RAST.CDS.9270 | -
acetyl CoA oxaloacetate C acetyltransferase thioester hydrolysing | H2O + Acetyl-CoA + Oxaloacetate → H+ + CoA + Citrate | cytosol | 2.3.3.1, 2.3.3.16, 2.3.3.3 | Paraburkholderia_fungorum_MAG_04__testmultiplegenomes.RAST.CDS.3281 or Paraburkholderia_fungorum_MAG_04__testmultiplegenomes.RAST.CDS.7454 or Paraburkholderia_fungorum_MAG_04__testmultiplegenomes.RAST.CDS.9076 or Paraburkholderia_fungorum_MAG_04__testmultiplegenomes.RAST.CDS.8759 or Paraburkholderia_fungorum_MAG_04__testmultiplegenomes.RAST.CDS.3660 | -
citrate hydro lyase cis aconitate forming | Citrate ⇌ H2O + Cis-Aconitate | cytosol | 4.2.1.3, 4.2.1.4 | Paraburkholderia_fungorum_MAG_04__testmultiplegenomes.RAST.CDS.1034 or Paraburkholderia_fungorum_MAG_04__testmultiplegenomes.RAST.CDS.3543 | -
isocitrate hydro lyase cis aconitate forming | Isocitrate ⇌ H2O + Cis-Aconitate | cytosol | 4.2.1.3 | Paraburkholderia_fungorum_MAG_04__testmultiplegenomes.RAST.CDS.3543 or Paraburkholderia_fungorum_MAG_04__testmultiplegenomes.RAST.CDS.1034 | -
Succinate CoA ligase ADP forming | ATP + CoA + Succinate ⇌ ADP + Phosphate + Succinyl-CoA | cytosol | 6.2.1.5 | Paraburkholderia_fungorum_MAG_04__testmultiplegenomes.RAST.CDS.5897 and Paraburkholderia_fungorum_MAG_04__testmultiplegenomes.RAST.CDS.5896 | -
succinyl CoA enzyme N6 dihydrolipoyllysine S succinyltransferase | Succinyl-CoA + Dihydrolipoamide ⇌ CoA + S-Succinyldihydrolipoamide | cytosol | 2.3.1.61 | Paraburkholderia_fungorum_MAG_04__testmultiplegenomes.RAST.CDS.3607 | -
R03316 | 3-Carboxy-1-hydroxypropyl-ThPP + Lipoamide ⇌ Thiamine diphosphate + S-Succinyldihydrolipoamide | cytosol | 1.2.4.2 | Paraburkholderia_fungorum_MAG_04__testmultiplegenomes.RAST.CDS.3606 | -
R00621 | H+ + Thiamine diphosphate + 2-Oxoglutarate → CO2 + 3-Carboxy-1-hydroxypropyl-ThPP | cytosol | 1.2.4.2 | Paraburkholderia_fungorum_MAG_04__testmultiplegenomes.RAST.CDS.3606 | -
S malate hydro lyase fumarate forming | L-Malate ⇌ H2O + Fumarate | cytosol | 4.2.1.2 | (Paraburkholderia_fungorum_MAG_04__testmultiplegenomes.RAST.CDS.4003 or Paraburkholderia_fungorum_MAG_04__testmultiplegenomes.RAST.CDS.7456) or Paraburkholderia_fungorum_MAG_04__testmultiplegenomes.RAST.CDS.5811 | -
Isocitrate NADP plus oxidoreductase | NADP+ + Isocitrate ⇌ H+ + NADPH + Oxalatosuccinate(3-) | cytosol | 1.1.1.42 | Paraburkholderia_fungorum_MAG_04__testmultiplegenomes.RAST.CDS.3705 or Paraburkholderia_fungorum_MAG_04__testmultiplegenomes.RAST.CDS.8780 | -
oxalosuccinate carboxy lyase 2 oxoglutarate forming | H+ + Oxalatosuccinate(3-) → CO2 + 2-Oxoglutarate | cytosol | 1.1.1.42, 4.1.1.- | Paraburkholderia_fungorum_MAG_04__testmultiplegenomes.RAST.CDS.8780 or Paraburkholderia_fungorum_MAG_04__testmultiplegenomes.RAST.CDS.3705 | -

Subsystem: Citrate cycle (TCA cycle)